Organism: Algoriphagus aquimarinus. Proteins placed by automatic annotation (unreviewed entries).

Sub-pathway: lipid IV(A) from (3R)-3-hydroxytetradecanoyl-[acyl-carrier-protein] and UDP-N-acetyl-alpha-D-glucosamine
Step 2 of 6: UDP-3-O-acyl-N-acetylglucosamine deacetylase (EC 3.5.1.108); 3-hydroxyacyl-[acyl-carrier-protein] dehydratase (EC 4.2.1.59). Genes: fabZ (SAMN04489723_11675, A0A1I1BR71)
  a UDP-3-O-[(3R)-3-hydroxyacyl]-N-acetyl-alpha-D-glucosamine + H2O = a UDP-3-O-[(3R)-3-hydroxyacyl]-alpha-D-glucosamine + acetate [RHEA:67816]
  a (3R)-hydroxyacyl-[ACP] = a (2E)-enoyl-[ACP] + H2O [RHEA:13097]
Step 6 of 6: tetraacyldisaccharide 4'-kinase (EC 2.7.1.130). Genes: lpxK (SAMN04489723_105214, A0A1I0Z2E2)
  a lipid A disaccharide + ATP = a lipid IVA + ADP + H(+) [RHEA:67840]

Pathway: lipid IV(A) biosynthesis (glycolipid biosynthesis) in Algoriphagus aquimarinus.
